# Ribosome - Moraxella nasovis
KEGG pathway mns03010
Organism: Moraxella nasovis (Prokaryotes > Bacteria > other Gammaproteobacteria > Moraxella)
Projected from a reference pathway through KEGG orthologs, so not all of it need apply to this organism.
Class: Genetic Information Processing > Translation

Genes:
- LU293_02435: 16S ribosomal RNA [K01977]
- LU293_04500: 16S ribosomal RNA [K01977]
- LU293_04930: 16S ribosomal RNA [K01977]
- LU293_06840: 16S ribosomal RNA [K01977]
- LU293_02420: 23S ribosomal RNA [K01980]
- LU293_04485: 23S ribosomal RNA [K01980]
- LU293_04915: 23S ribosomal RNA [K01980]
- LU293_06855: 23S ribosomal RNA [K01980]
- rrf (LU293_02415): 5S ribosomal RNA [K01985]
- rrf (LU293_04480): 5S ribosomal RNA [K01985]
- rrf (LU293_04910): 5S ribosomal RNA [K01985]
- rrf (LU293_06860): 5S ribosomal RNA [K01985]
- rpsA (LU293_08500): 30S ribosomal protein S1 [K02945]
- rpsB (LU293_02400): 30S ribosomal protein S2 [K02967]
- rpsC (LU293_03110): 30S ribosomal protein S3 [K02982]
- rpsD (LU293_03020): 30S ribosomal protein S4 [K02986]
- rpsE (LU293_03055): 30S ribosomal protein S5 [K02988]
- rpsF (LU293_00985): 30S ribosomal protein S6 [K02990]
- rpsG (LU293_03765): 30S ribosomal protein S7 [K02992]
- rpsH (LU293_03070): 30S ribosomal protein S8 [K02994]
- rpsI (LU293_08360): 30S ribosomal protein S9 [K02996]
- rpsJ (LU293_03145): 30S ribosomal protein S10 [K02946]
- rpsK (LU293_03025): 30S ribosomal protein S11 [K02948]
- rpsL (LU293_03770): 30S ribosomal protein S12 [K02950]
- rpsM (LU293_03030): 30S ribosomal protein S13 [K02952]
- rpsN (LU293_03075): 30S ribosomal protein S14 [K02954]
- rpsO (LU293_05610): 30S ribosomal protein S15 [K02956]
- rpsP (LU293_03000): 30S ribosomal protein S16 [K02959]
- rpsQ (LU293_03095): 30S ribosomal protein S17 [K02961]
- rpsR (LU293_00980): 30S ribosomal protein S18 [K02963]
- rpsS (LU293_03120): 30S ribosomal protein S19 [K02965]
- rpsT (LU293_00365): 30S ribosomal protein S20 [K02968]
- rpsU (LU293_02695): 30S ribosomal protein S21 [K02970]
- rplA (LU293_06380): 50S ribosomal protein L1 [K02863]
- rplB (LU293_03125): 50S ribosomal protein L2 [K02886]
- rplC (LU293_03140): 50S ribosomal protein L3 [K02906]
- rplD (LU293_03135): 50S ribosomal protein L4 [K02926]
- rplE (LU293_03080): 50S ribosomal protein L5 [K02931]
- rplF (LU293_03065): 50S ribosomal protein L6 [K02933]
- rplI (LU293_00975): 50S ribosomal protein L9 [K02939]
- rplJ (LU293_06385): 50S ribosomal protein L10 [K02864]
- rplK (LU293_06375): 50S ribosomal protein L11 [K02867]
- rplL (LU293_06390): 50S ribosomal protein L7/L12 [K02935]
- rplM (LU293_08365): 50S ribosomal protein L13 [K02871]
- rplN (LU293_03090): 50S ribosomal protein L14 [K02874]
- rplO (LU293_03045): 50S ribosomal protein L15 [K02876]
- rplP (LU293_03105): 50S ribosomal protein L16 [K02878]
- rplQ (LU293_03010): 50S ribosomal protein L17 [K02879]
- rplR (LU293_03060): 50S ribosomal protein L18 [K02881]
- rplS (LU293_06980): 50S ribosomal protein L19 [K02884]
- rplT (LU293_05770): 50S ribosomal protein L20 [K02887]
- rplU (LU293_07960): 50S ribosomal protein L21 [K02888]
- rplV (LU293_03115): 50S ribosomal protein L22 [K02890]
- rplW (LU293_03130): 50S ribosomal protein L23 [K02892]
- rplX (LU293_03085): 50S ribosomal protein L24 [K02895]
- LU293_03225: 50S ribosomal protein L25/general stress protein Ctc [K02897]
- rpmA (LU293_07965): 50S ribosomal protein L27 [K02899]
- rpmB (LU293_01270): 50S ribosomal protein L28 [K02902]
- rpmC (LU293_03100): 50S ribosomal protein L29 [K02904]
- rpmD (LU293_03050): 50S ribosomal protein L30 [K02907]
- LU293_05800: type B 50S ribosomal protein L31 [K02909]
- rpmF (LU293_06245): 50S ribosomal protein L32 [K02911]
- rpmG (LU293_01265): 50S ribosomal protein L33 [K02913]
- rpmH (LU293_05045): 50S ribosomal protein L34 [K02914]
- rpmI (LU293_05765): 50S ribosomal protein L35 [K02916]
- rpmJ (LU293_03035): 50S ribosomal protein L36 [K02919]
